Organism: Ketobacter alkanivorans GI5, genome GCF_002863865.1 (Gammaproteobacteria); 11 of 11 orthologous groups of one pathway present.

- MurA, UDP-N-acetylglucosamine enolpyruvyl transferase (COG0766; EC 2.5.1.7): Kalk_RS17275 (WP_101895440.1, 420 aa)
  phosphoenolpyruvate + UDP-N-acetyl-alpha-D-glucosamine = UDP-N-acetyl-3-O-(1-carboxyvinyl)-alpha-D-glucosamine + phosphate
- MurB, UDP-N-acetylmuramate dehydrogenase (COG0812; 1.3.1.98): Kalk_RS20280 (WP_101895991.1, 337 aa)
  UDP-N-acetyl-alpha-D-muramate + NADP(+) = UDP-N-acetyl-3-O-(1-carboxyvinyl)-alpha-D-glucosamine + NADPH + H(+)
- MurC, UDP-N-acetylmuramate-alanine ligase (COG0773; EC 6.3.2.8): Kalk_RS16020 (WP_101895211.1, 452 aa), Kalk_RS17450 (WP_101896380.1, 470 aa)
  UDP-N-acetyl-alpha-D-muramate + L-alanine + ATP = UDP-N-acetyl-alpha-D-muramoyl-L-alanine + ADP + phosphate + H(+)
- MurD, UDP-N-acetylmuramoylalanine-D-glutamate ligase (COG0771; EC 6.3.2.9): Kalk_RS17435 (WP_158643556.1, 448 aa)
  UDP-N-acetyl-alpha-D-muramoyl-L-alanine + D-glutamate + ATP = UDP-N-acetyl-alpha-D-muramoyl-L-alanyl-D-glutamate + ADP + phosphate + H(+)
- MurE, UDP-N-acetylmuramyl tripeptide synthase (COG0769; EC 6.3.2.13): Kalk_RS17420 (WP_101895464.1, 505 aa)
  UDP-N-acetyl-alpha-D-muramoyl-L-alanyl-D-glutamate + meso-2,6-diaminopimelate + ATP = UDP-N-acetyl-alpha-D-muramoyl-L-alanyl-gamma-D-glutamyl-meso-2,6-diaminopimelate + ADP + phosphate + H(+)
- MurF, UDP-N-acetylmuramyl pentapeptide synthase (COG0770; EC 6.3.2.10): Kalk_RS17425 (WP_158643555.1, 458 aa)
  UDP-N-acetyl-alpha-D-muramoyl-L-alanyl-gamma-D-glutamyl-L-lysine + D-alanyl-D-alanine + ATP = UDP-N-acetyl-alpha-D-muramoyl-L-alanyl-gamma-D-glutamyl-L-lysyl-D-alanyl-D-alanine + ADP + phosphate + H(+)
- Rfe, UDP-N-acetylmuramyl pentapeptide phosphotransferase/UDP-N-acetylglucosamine-1-phosphate transferase (COG0472; EC 2.7.8.13): Kalk_RS17430 (WP_101895466.1, 370 aa)
  UDP-N-acetyl-alpha-D-muramoyl-L-alanyl-gamma-D-glutamyl-L-lysyl-D-alanyl-D-alanine + di-trans,octa-cis-undecaprenyl phosphate = Mur2Ac(oyl-L-Ala-gamma-D-Glu-L-Lys-D-Ala-D-Ala)-di-trans,octa-cis-undecaprenyl diphosphate + UMP
- MurG, UDP-N-acetylglucosamine:LPS N-acetylglucosamine transferase (COG0707; EC 2.4.1.227): Kalk_RS17445 (WP_101895469.1, 365 aa)
  Mur2Ac(oyl-L-Ala-gamma-D-Glu-L-Lys-D-Ala-D-Ala)-di-trans,octa-cis-undecaprenyl diphosphate + UDP-N-acetyl-alpha-D-glucosamine = beta-D-GlcNAc-(1->4)-Mur2Ac(oyl-L-Ala-gamma-D-Glu-L-Lys-D-Ala-D-Ala)-di-trans,octa-cis-undecaprenyl diphosphate + UDP + H(+)
- MurI, Glutamate racemase (COG0796; EC 5.1.1.3): Kalk_RS18540 (WP_158643580.1, 280 aa)
  L-glutamate = D-glutamate
- DdlA, D-alanine-D-alanine ligase (COG1181; EC 6.3.2.4): Kalk_RS15905 (WP_101895191.1, 594 aa), Kalk_RS17455 (WP_101895470.1, 308 aa)
  2 D-alanine + ATP = D-alanyl-D-alanine + ADP + phosphate + H(+)
- Alr, Alanine racemase (COG0787; EC 5.1.1.1): Kalk_RS15105 (WP_199767927.1, 364 aa)
  L-alanine = D-alanine

Pathway or system: Mureine biosynthesis.
